UMP biosynthesis via de novo pathway in Desulfobaculum xiamenense

Class: Pyrimidine metabolism. Proteins placed by automatic annotation (unreviewed entries).

Sub-pathway: (S)-dihydroorotate from bicarbonate
Step 1 of 3: carbamoyl-phosphate synthase (glutamine-hydrolyzing) (EC 6.3.5.5); glutaminase (EC 3.5.1.2). Genes: carA (GGQ74_000706, A0A846QEA4)
  hydrogencarbonate + L-glutamine + 2 ATP + H2O = carbamoyl phosphate + L-glutamate + 2 ADP + phosphate + 2 H(+) [RHEA:18633]
  L-glutamine + H2O = L-glutamate + NH4(+) [RHEA:15889]
Step 1 of 3: carbamoyl-phosphate synthase (glutamine-hydrolyzing) (EC 6.3.5.5); carbamoyl-phosphate synthase (ammonia) (EC 6.3.4.16). Genes: carB (GGQ74_002557, A0A846QUS5)
  hydrogencarbonate + L-glutamine + 2 ATP + H2O = carbamoyl phosphate + L-glutamate + 2 ADP + phosphate + 2 H(+) [RHEA:18633]
  hydrogencarbonate + NH4(+) + 2 ATP = carbamoyl phosphate + 2 ADP + phosphate + 2 H(+) [RHEA:18029]
Step 2 of 3: aspartate carbamoyltransferase (EC 2.1.3.2). Genes: pyrB (GGQ74_001769, A0A846QH04)
  carbamoyl phosphate + L-aspartate = N-carbamoyl-L-aspartate + phosphate + H(+) [RHEA:20013]
Step 3 of 3: dihydroorotase (EC 3.5.2.3). Genes: pyrC (GGQ74_001770, A0A846QLM8)
  (S)-dihydroorotate + H2O = N-carbamoyl-L-aspartate + H(+) [RHEA:24296]

Sub-pathway: UMP from orotate
Step 1 of 2: orotate phosphoribosyltransferase (EC 2.4.2.10). Genes: pyrE (GGQ74_001717, A0A846QS89)
  orotidine 5'-phosphate + diphosphate = orotate + 5-phospho-alpha-D-ribose 1-diphosphate [RHEA:10380]
Step 2 of 2: orotidine-5'-phosphate decarboxylase (EC 4.1.1.23). Genes: pyrF (GGQ74_003157, A0A846QV69)
  orotidine 5'-phosphate + H(+) = UMP + CO2 [RHEA:11596]

Not placed at a step:
Member. Genes: pyrD (GGQ74_002570, A0A846QNY7)
  (S)-dihydroorotate + A = orotate + AH2 [RHEA:18073]
